Tetrahydrofolate interconversion in Azotobacter vinelandii DJ

Class: One-carbon metabolism. Proteins placed by automatic annotation (unreviewed entries).

Member: methylenetetrahydrofolate reductase (NADH) (EC 1.5.1.54); methylenetetrahydrofolate reductase [NAD(P)H] (EC 1.5.1.20). Genes: metF (Avin_03550, C1DIB8)
  (6S)-5-methyl-5,6,7,8-tetrahydrofolate + NAD(+) = (6R)-5,10-methylene-5,6,7,8-tetrahydrofolate + NADH + H(+) [RHEA:19821]
